EMBL GEMs Microtetraspora glauca NBRC 14761: Xylan Metabolism
Organism: Microtetraspora glauca NBRC 14761
4 reactions and 4 genes.
The model file names no subsystems; reactions are grouped by the subsystem or pathway that their identifiers have in BiGG, VMH, KEGG or MetaCyc, so a group may be only a fragment of its pathway.

reaction | equation | compartment | EC | gene rule | PMID
Xylanase (endo-acting) (extracellular) | H2O + Xylan (12 backbone units, 3 glcur side chain) => Xylan (4 backbone units, 1 glcur side chain) + Xylan (8 backbone units, 2 glcur side chain) | extracellular space | - | WP_061255280.1 or WP_061261689.1 | -
Xylanase (endo-acting) (extracellular) | H2O + Xylan (8 backbone units, 2 glcur side chain) => 2 Xylan (4 backbone units, 1 glcur side chain) | extracellular space | - | WP_061255280.1 or WP_061261689.1 | -
Exo-xylosidase | 2 H2O + Xylotriose <=> 3 D-Xylose | cytosol | - | WP_061257383.1 or WP_082776473.1 | -
Exo-xylosidase | H2O + Xylobiose <=> 2 D-Xylose | cytosol | - | WP_061257383.1 or WP_082776473.1 | -

Genes: WP_061255280.1, WP_061261689.1, WP_061257383.1, WP_082776473.1